Pathway: Pentose phosphate pathway - Fusobacterium gonidiaformans
KEGG pathway fgo00030
Organism: Fusobacterium gonidiaformans (Prokaryotes > Bacteria > Fusobacteriota > Fusobacterium)
Genes are placed on KEGG's reference pathway by orthology. The organism may not use every step.
Class: Metabolism > Carbohydrate metabolism

Pentose phosphate pathway (Pentose phosphate cycle) (module M00004, partly present):
Step 1: beta-D-Glucose 6-phosphate => D-Glucono-1,5-lactone 6-phosphate. Reaction R02736 or R10907. No gene is listed for this step.
Step 2: D-Glucono-1,5-lactone 6-phosphate => 6-Phospho-D-gluconate. Reaction R02035. No gene is listed for this step.
Step 3: 6-Phospho-D-gluconate => D-Ribulose 5-phosphate. Reaction R01528 or R10221. No gene is listed for this step.
Step 4: D-Ribulose 5-phosphate <=> D-Xylulose 5-phosphate (R01529, EC 5.1.3.1). Catalysed by ribulose-phosphate 3-epimerase: C4N16_03360.
Step 5: From the product of step 3: D-Ribulose 5-phosphate <=> D-Ribose 5-phosphate. D-Ribose 5-phosphate <=> D-Ribulose 5-phosphate (R01056, EC 5.3.1.6). Catalysed by ribose 5-phosphate isomerase B: rpiB (C4N16_05085).
Step 6: D-Ribose 5-phosphate + D-Xylulose 5-phosphate <=> Sedoheptulose 7-phosphate + D-Glyceraldehyde 3-phosphate. Sedoheptulose 7-phosphate + D-Glyceraldehyde 3-phosphate <=> D-Ribose 5-phosphate + D-Xylulose 5-phosphate (R01641, EC 2.2.1.1). Catalysed by transketolase: C4N16_00215, C4N16_00220.
Step 7: Sedoheptulose 7-phosphate + D-Glyceraldehyde 3-phosphate <=> D-Erythrose 4-phosphate + D-Fructose 6-phosphate. Reaction R08575. No gene is listed for this step.
Step 8: D-Erythrose 4-phosphate + D-Xylulose 5-phosphate <=> D-Fructose 6-phosphate + D-Glyceraldehyde 3-phosphate. D-Fructose 6-phosphate + D-Glyceraldehyde 3-phosphate <=> D-Erythrose 4-phosphate + D-Xylulose 5-phosphate (R01067, EC 2.2.1.1). Catalysed by transketolase: C4N16_00215, C4N16_00220.
Step 9: D-Fructose 6-phosphate <=> alpha-D-Glucose 6-phosphate. alpha-D-Glucose 6-phosphate <=> D-Fructose 6-phosphate (R13199, EC 5.3.1.9). Catalysed by glucose-6-phosphate isomerase: C4N16_01535.
Step 10: alpha-D-Glucose 6-phosphate <=> beta-D-Glucose 6-phosphate (R02739, EC 5.3.1.9). Catalysed by glucose-6-phosphate isomerase: C4N16_01535.

Formaldehyde assimilation, ribulose monophosphate pathway (module M00345, partly present):
Step 1: D-Ribulose 5-phosphate + Formaldehyde <=> D-arabino-Hex-3-ulose 6-phosphate. Reaction R05338. No gene is listed for this step.
Step 2: D-arabino-Hex-3-ulose 6-phosphate <=> D-Fructose 6-phosphate. Reaction R05339. No gene is listed for this step.
Step 3: D-Fructose 6-phosphate => D-Fructose 1,6-bisphosphate. ATP + D-Fructose 6-phosphate <=> ADP + D-Fructose 1,6-bisphosphate (R00756, EC 2.7.1.11). Catalysed by 6-phosphofructokinase 1: pfkA (C4N16_00045).
Step 4: D-Fructose 1,6-bisphosphate <=> D-Glyceraldehyde 3-phosphate. D-Fructose 1,6-bisphosphate <=> Glycerone phosphate + D-Glyceraldehyde 3-phosphate (R01068, EC 4.1.2.13). Catalysed by fructose-bisphosphate aldolase, class II: fba (C4N16_07880).

Further reactions:
* D-Ribose 5-phosphate <=> 5-Phospho-alpha-D-ribose 1-diphosphate. ATP + D-Ribose 5-phosphate <=> AMP + 5-Phospho-alpha-D-ribose 1-diphosphate (R01049, EC 2.7.6.1). Catalysed by ribose-phosphate pyrophosphokinase: C4N16_03045.
* D-Fructose 1,6-bisphosphate => D-Fructose 6-phosphate. D-Fructose 1,6-bisphosphate + H2O <=> D-Fructose 6-phosphate + Orthophosphate (R00762, EC 3.1.3.11). Catalysed by fructose-1,6-bisphosphatase II: glpX (C4N16_04165); fructose-1,6-bisphosphatase III: C4N16_07220.
* alpha-D-Glucose 6-phosphate <=> beta-D-Fructose 6-phosphate (R02740, EC 5.3.1.9). Catalysed by glucose-6-phosphate isomerase: C4N16_01535.
* alpha-D-Ribose 1-phosphate <=> D-Ribose 5-phosphate (R01057, EC 5.4.2.2). Catalysed by phosphoglucomutase: C4N16_06780.

Modules complete in this genome:
* PRPP biosynthesis, ribose-5P => PRPP (M00005)
